Organism: Olea europaea
Source: MapMan bin assignment (PLAZA 5.0)

Co-repressor (6):
Oeu027813.2, Oeu019030.1, Oeu012281.2, Oeu058120.1, Oeu012136.2, Oeu023081.1

Co-repressor (3):
Oeu036088.3, Oeu031086.1, Oeu000569.1

Co-repressor (8):
Oeu004589.1 Oeu053753.2 Oeu057859.1 Oeu033397.2 Oeu025285.1 Oeu055084.1 Oeu051022.1 Oeu048138.1

Repressor (6):
Oeu002262.2, Oeu005394.1, Oeu015581.1, Oeu018442.1, Oeu059277.1, Oeu061273.1

Repressor (2):
Oeu028342.1, Oeu035881.1

LEUNIG-SEUSS repressor complex (17):
Oeu001557.1 Oeu002393.1 Oeu004133.1 Oeu009724.1 Oeu009725.1 Oeu019424.1 Oeu021765.1 Oeu022256.1 Oeu025717.1 Oeu030123.1 Oeu031558.1 Oeu034204.1 Oeu045186.4 Oeu045997.1 Oeu062363.1 Oeu062774.3 Oeu064164.1

PPD-KIX repressor complex (4):
Oeu012611.1, Oeu029171.1, Oeu031009.1, Oeu047217.1

MapMan bin: RNA biosynthesis > transcriptional regulation > transcriptional repression
Identifier: 15.5.51
Parent bin: RNA biosynthesis > transcriptional regulation
Child terms with annotated genes: RNA biosynthesis > transcriptional regulation > transcriptional repression > transcriptional co-repressor (TPL/TPR) (6); RNA biosynthesis > transcriptional regulation > transcriptional repression > transcriptional co-repressor (ECAP) (3); RNA biosynthesis > transcriptional regulation > transcriptional repression > transcriptional co-repressor (AFP/NINJA) (8); RNA biosynthesis > transcriptional regulation > transcriptional repression > transcriptional repressor (TIE/SPL) (6); RNA biosynthesis > transcriptional regulation > transcriptional repression > transcriptional repressor (NF-X1) (2); RNA biosynthesis > transcriptional regulation > transcriptional repression > LEUNIG-SEUSS repressor complex (17); RNA biosynthesis > transcriptional regulation > transcriptional repression > PPD-KIX repressor complex (4)
